Organism: Empedobacter falsenii. Proteins placed by automatic annotation (unreviewed entries).

Sub-pathway: pyridoxine 5'-phosphate from D-erythrose 4-phosphate
Step 3 of 5: phosphoserine transaminase (EC 2.6.1.52). Genes: serC (FH779_04055, A0A7H9DQT8)
  4-(phosphooxy)-L-threonine + 2-oxoglutarate = (R)-3-hydroxy-2-oxo-4-phosphooxybutanoate + L-glutamate [RHEA:16573]
  O-phospho-L-serine + 2-oxoglutarate = 3-phosphooxypyruvate + L-glutamate [RHEA:14329]
Step 5 of 5: pyridoxine 5'-phosphate synthase (EC 2.6.99.2). Genes: pdxJ (FH779_15140, A0A7H9DVV9)
  3-amino-2-oxopropyl phosphate + 1-deoxy-D-xylulose 5-phosphate = pyridoxine 5'-phosphate + phosphate + 2 H2O + H(+) [RHEA:15265]

Pathway: pyridoxine 5'-phosphate biosynthesis (cofactor biosynthesis) in Empedobacter falsenii.
